RR18 targets
Arabidopsis thaliana, PlantRegMap

Transcription factor gene: AT5G58080
Family: ARR-B
Product: response regulator 18
Method: promoter motif matches that lie in conserved elements or pass the FunTFBS conservation filter

Targets with a functional binding site (FunTFBS) (11):
SR1, AT1G73210, AT5G28910, GS1, AT3G46080, ACP4, AT1G18430, AT5G15948, AT5G15950, APS1, XTH7

Targets with a motif in a conserved element (50):
ASIL2 AT1G30860 AT1G44830 AT1G55805 AT1G64210 AT1G74570 AT1G74580 AT1G77800 AT2G01360 AT2G07738 AT2G07742 AT2G07778 AT2G07795 AT2G13422 AT2G21090 AT2G46600 AT3G07250 AT3G15260 AT3G50230 AT3G54804 AT4G15140 AT4G27415 AT4G28652 AT5G11650 AT5G16610
AT5G20170 AT5G25440 AT5G25475 AT5G27970 AT5G43410 AT5G47635 AT5G62570 AT5G65440 ATMG00740 ATMG00890 DFB FBP GA20OX1 IRT2 LEP LPPbeta NEF1 NET4B PDE135 PSS1 SERAT3;2 SNRK2.7 UMAMIT17 WAVE5 ZIM
